Pathway: Bacterial secretion system - Aminipila luticellarii
KEGG pathway amij03070
Organism: Aminipila luticellarii (Prokaryotes > Bacteria > Clostridia > Aminipila)
Projected from a reference pathway through KEGG orthologs, so not all of it need apply to this organism.
Class: Environmental Information Processing > Membrane transport

Gram-negative bacteria secrete a wide range of proteins whose functions include biogenesis of organelles, such as pilli and flagella, nutrient acquisition, virulence, and efflux of drugs and other toxins. Six distinct secretion systems have been shown to mediate protein export through the inner and outer membranes of Gram-negative bacteria. These pathways are highly conserved throughout the Gram-negative bacterial species. In Gram-positive bacteria, secreted proteins are commonly translocated across the single membrane by the Sec pathway or the two-arginine (Tat) pathway.

## Genes
- secF (EQM06_06335): protein translocase subunit SecF [K12257]
- secE (EQM06_10010): preprotein translocase subunit SecE [K03073]
- secG (EQM06_08290): preprotein translocase subunit SecG [K03075]
- secY (EQM06_01860): preprotein translocase subunit SecY [K03076]
- yajC (EQM06_06345): preprotein translocase subunit YajC [K03210]
- EQM06_12795: YidC/Oxa1 family membrane protein insertase [K03217]
- secA (EQM06_11565): preprotein translocase subunit SecA [K03070; EC 7.4.2.8]
- ftsY (EQM06_03790): signal recognition particle-docking protein FtsY [K03110]
- EQM06_07860: signal recognition particle protein [K03106; EC 3.6.5.4]
